# RNA biosynthesis > RNA polymerase II-dependent transcription > transcription co-activation > MEDIATOR complex > head module > component MED28

Organism: Cucumis sativus
Source: MapMan bin assignment (MapMan store resource 536)

Genes assigned to this bin (1):
- csav3_4g000480

Identifier: 15.3.4.4.1.9
Parent bin: RNA biosynthesis > RNA polymerase II-dependent transcription > transcription co-activation > MEDIATOR complex > head module
